UMP biosynthesis via salvage pathway in Halobacillus litoralis

Class: Pyrimidine metabolism. Proteins placed by automatic annotation (unreviewed entries).

Sub-pathway: UMP from uracil
Step 1 of 1: uracil phosphoribosyltransferase (EC 2.4.2.9). Genes: upp (HLI_14440, A0A410MF14), upp (GLV98_08395, A0A845E491)
  UMP + diphosphate = 5-phospho-alpha-D-ribose 1-diphosphate + uracil [RHEA:13017]

Sub-pathway: UMP from uridine
Step 1 of 1: uridine/cytidine kinase (EC 2.7.1.48). Genes: udk (GLV98_00150, A0A845E7X5)
  uridine + ATP = UMP + ADP + H(+) [RHEA:16825]
  cytidine + ATP = CMP + ADP + H(+) [RHEA:24674]
Step 1 of 1: uridine/cytidine kinase (EC 2.7.1.48). Genes: udk (HLI_18765, A0A410MH74)
  cytidine + ATP = CMP + ADP + H(+) [RHEA:24674]
  uridine + ATP = UMP + ADP + H(+) [RHEA:16825]
